# DNA damage response > DNA repair polymerase activities > DNA polymerase kappa (POLK)

Organism: Brassica oleracea
Source: MapMan bin assignment (PLAZA 5.0)

Genes assigned to this bin (1):
- BolC6t35605H

Identifier: 14.2.3
Parent bin: DNA damage response > DNA repair polymerase activities
